# Peptidoglycan biosynthesis - Vitreoscilla sp. C1
KEGG pathway vit00550
Organism: Vitreoscilla sp. C1 (Prokaryotes > Bacteria > Betaproteobacteria > Vitreoscilla)
Derived from the reference map by orthology, which does not show that the pathway is active here.
Class: Metabolism > Glycan biosynthesis and metabolism

[Reactions]
* UDP-N-acetyl-alpha-D-glucosamine => UDP-N-acetyl-3-(1-carboxyvinyl)-D-glucosamine. Phosphoenolpyruvate + UDP-N-acetyl-alpha-D-glucosamine <=> UDP-N-acetyl-3-(1-carboxyvinyl)-D-glucosamine + Orthophosphate (R00660, EC 2.5.1.7). Catalysed by UDP-N-acetylglucosamine 1-carboxyvinyltransferase: ADP71_29200.
* UDP-N-acetyl-3-(1-carboxyvinyl)-D-glucosamine => UDP-N-acetylmuramate. UDP-N-acetylmuramate + NAD+ <=> UDP-N-acetyl-3-(1-carboxyvinyl)-D-glucosamine + NADH + H+ (R03191, EC 1.3.1.98). Catalysed by UDP-N-acetylmuramate dehydrogenase: ADP71_07680.
* UDP-N-acetylmuramate => UDP-N-acetylmuramoyl-L-alanine. ATP + UDP-N-acetylmuramate + L-Alanine <=> ADP + Orthophosphate + UDP-N-acetylmuramoyl-L-alanine (R03193, EC 6.3.2.8). Catalysed by UDP-N-acetylmuramate--alanine ligase: ADP71_25500.
* UDP-N-acetylmuramoyl-L-alanine => UDP-N-acetylmuramoyl-L-alanyl-D-glutamate. ATP + UDP-N-acetylmuramoyl-L-alanine + D-Glutamate <=> ADP + Orthophosphate + UDP-N-acetylmuramoyl-L-alanyl-D-glutamate (R02783, EC 6.3.2.9). Catalysed by UDP-N-acetylmuramoylalanine--D-glutamate ligase: ADP71_25540.
* UDP-N-acetylmuramoyl-L-alanyl-gamma-D-glutamyl-L-lysine + D-Alanyl-D-alanine => UDPMurNAc(oyl-L-Ala-D-gamma-Glu-L-Lys-D-Ala-D-Ala). ATP + UDP-N-acetylmuramoyl-L-alanyl-gamma-D-glutamyl-L-lysine + D-Alanyl-D-alanine <=> ADP + Orthophosphate + UDPMurNAc(oyl-L-Ala-D-gamma-Glu-L-Lys-D-Ala-D-Ala) (R04573, EC 6.3.2.10). Catalysed by UDP-N-acetylmuramoyl-tripeptide--D-alanyl-D-alanine ligase: ADP71_25570.
* UDPMurNAc(oyl-L-Ala-D-gamma-Glu-L-Lys-D-Ala-D-Ala) + di-trans,poly-cis-Undecaprenyl phosphate => MurAc(oyl-L-Ala-D-gamma-Glu-L-Lys-D-Ala-D-Ala)-diphospho-undecaprenol. UDPMurNAc(oyl-L-Ala-D-gamma-Glu-L-Lys-D-Ala-D-Ala) + di-trans,poly-cis-Undecaprenyl phosphate <=> UMP + MurAc(oyl-L-Ala-D-gamma-Glu-L-Lys-D-Ala-D-Ala)-diphospho-undecaprenol (R05629, EC 2.7.8.13). Catalysed by phospho-N-acetylmuramoyl-pentapeptide-transferase: ADP71_25560.
* MurAc(oyl-L-Ala-D-gamma-Glu-L-Lys-D-Ala-D-Ala)-diphospho-undecaprenol => Undecaprenyl-diphospho-N-acetylmuramoyl-(N-acetylglucosamine)-L-alanyl-gamma-D-glutamyl-L-lysyl-D-alanyl-D-alanine. MurAc(oyl-L-Ala-D-gamma-Glu-L-Lys-D-Ala-D-Ala)-diphospho-undecaprenol + UDP-N-acetyl-alpha-D-glucosamine <=> Undecaprenyl-diphospho-N-acetylmuramoyl-(N-acetylglucosamine)-L-alanyl-gamma-D-glutamyl-L-lysyl-D-alanyl-D-alanine + UDP (R05662, EC 2.4.1.227). Catalysed by UDP-N-acetylglucosamine--N-acetylmuramyl-(pentapeptide) pyrophosphoryl-undecaprenol N-acetylglucosamine transferase: ADP71_25520.
* UDP-N-acetylmuramoyl-L-alanyl-D-glutamate => UDP-N-acetylmuramoyl-L-alanyl-gamma-D-glutamyl-meso-2,6-diaminopimelate. ATP + UDP-N-acetylmuramoyl-L-alanyl-D-glutamate + meso-2,6-Diaminoheptanedioate <=> ADP + Orthophosphate + UDP-N-acetylmuramoyl-L-alanyl-gamma-D-glutamyl-meso-2,6-diaminopimelate (R02788, EC 6.3.2.13). Catalysed by UDP-N-acetylmuramoyl-L-alanyl-D-glutamate--2,6-diaminopimelate ligase: ADP71_25580.
* UDP-N-acetylmuramoyl-L-alanyl-gamma-D-glutamyl-meso-2,6-diaminopimelate + D-Alanyl-D-alanine => UDP-N-acetylmuramoyl-L-alanyl-D-glutamyl-6-carboxy-L-lysyl-D-alanyl-D-alanine. ATP + UDP-N-acetylmuramoyl-L-alanyl-gamma-D-glutamyl-meso-2,6-diaminopimelate + D-Alanyl-D-alanine <=> ADP + Orthophosphate + UDP-N-acetylmuramoyl-L-alanyl-D-glutamyl-6-carboxy-L-lysyl-D-alanyl-D-alanine (R04617, EC 6.3.2.10). Catalysed by UDP-N-acetylmuramoyl-tripeptide--D-alanyl-D-alanine ligase: ADP71_25570.
* UDP-N-acetylmuramoyl-L-alanyl-D-glutamyl-6-carboxy-L-lysyl-D-alanyl-D-alanine + di-trans,poly-cis-Undecaprenyl phosphate => Undecaprenyl-diphospho-N-acetylmuramoyl-L-alanyl-D-glutamyl-meso-2,6-diaminopimeloyl-D-alanyl-D-alanine. UDP-N-acetylmuramoyl-L-alanyl-D-glutamyl-6-carboxy-L-lysyl-D-alanyl-D-alanine + di-trans,poly-cis-Undecaprenyl phosphate <=> UMP + Undecaprenyl-diphospho-N-acetylmuramoyl-L-alanyl-D-glutamyl-meso-2,6-diaminopimeloyl-D-alanyl-D-alanine (R05630, EC 2.7.8.13). Catalysed by phospho-N-acetylmuramoyl-pentapeptide-transferase: ADP71_25560.
* Undecaprenyl-diphospho-N-acetylmuramoyl-L-alanyl-D-glutamyl-meso-2,6-diaminopimeloyl-D-alanyl-D-alanine => Undecaprenyl-diphospho-N-acetylmuramoyl-(N-acetylglucosamine)-L-alanyl-D-glutamyl-meso-2,6-diaminopimeloyl-D-alanyl-D-alanine. Undecaprenyl-diphospho-N-acetylmuramoyl-L-alanyl-D-glutamyl-meso-2,6-diaminopimeloyl-D-alanyl-D-alanine + UDP-N-acetyl-alpha-D-glucosamine <=> Undecaprenyl-diphospho-N-acetylmuramoyl-(N-acetylglucosamine)-L-alanyl-D-glutamyl-meso-2,6-diaminopimeloyl-D-alanyl-D-alanine + UDP (R05032, EC 2.4.1.227). Catalysed by UDP-N-acetylglucosamine--N-acetylmuramyl-(pentapeptide) pyrophosphoryl-undecaprenol N-acetylglucosamine transferase: ADP71_25520.
* UDP-N-acetyl-3-(1-carboxyvinyl)-D-glucosamine => UDP-N-acetylmuramate. UDP-N-acetylmuramate + NADP+ <=> UDP-N-acetyl-3-(1-carboxyvinyl)-D-glucosamine + NADPH + H+ (R03192, EC 1.3.1.98). Catalysed by UDP-N-acetylmuramate dehydrogenase: ADP71_07680.
* trans,trans-Farnesyl diphosphate => di-trans,poly-cis-Undecaprenyl diphosphate. trans,trans-Farnesyl diphosphate + 8 Isopentenyl diphosphate <=> di-trans,poly-cis-Undecaprenyl diphosphate + 8 Diphosphate (R06447, EC 2.5.1.31). Catalysed by undecaprenyl diphosphate synthase: ADP71_00810.
* di-trans,poly-cis-Undecaprenyl diphosphate => di-trans,poly-cis-Undecaprenyl phosphate. di-trans,poly-cis-Undecaprenyl diphosphate + H2O <=> di-trans,poly-cis-Undecaprenyl phosphate + Orthophosphate (R05627, EC 3.6.1.27). Catalysed by undecaprenyl-diphosphatase: ADP71_01470, ADP71_27350.

[Other genes on the map]
* ADP71_25490: D-alanine--D-alanine ligase
* ADP71_10800: peptidoglycan transglycosylase [K03814; EC 2.4.99.28]
* ADP71_25530: lipid 2 flippase FtsW [K03588; EC 2.4.99.28]
* ADP71_08440: rod shape-determining protein RodA [K05837; EC 2.4.99.28]
* ADP71_08450: penicillin-binding protein 2 [K05515; EC 3.4.16.4]
* ADP71_25600: penicillin-binding protein 2 [K03587; EC 3.4.16.4]
* ADP71_15790: D-alanyl-D-alanine carboxypeptidase [K07258; EC 3.4.16.4]
* ADP71_05210: D-alanyl-D-alanine carboxypeptidase/D-alanyl-D-alanine-endopeptidase [K07259; EC 3.4.16.4, 3.4.21.-]
